One subsystem of EMBL GEMs Amycolatopsis benzoatilytica AK 16 65, a genome-scale metabolic model of Amycolatopsis benzoatilytica AK 16 65: 3 reactions and 3 genes.
The model file names no subsystems; reactions are grouped by the subsystem or pathway that their identifiers have in BiGG, VMH, KEGG or MetaCyc, so a group may be only a fragment of its pathway.

1. Galactose 1 phosphate uridylyltransferase, EC 2.7.7.64
   Alpha-D-Galactose 1-phosphate + H+ + UTP <-> Diphosphate + UDPgalactose  (cytosol)
   Genes: WP_020658927.1 or WP_020664637.1

2. Beta-glucuronidase (tryptophanyl)
   H2O + Tryptophanyl-beta-D-glucuronide -> D-Glucuronate + H+ + L-Tryptophan  (cytosol)
   Genes: WP_020660124.1

3. Glucuronosyltransferase (tryptophanyl)
   L-Tryptophan + UDP-D-glucuronate <-> UDP + Tryptophanyl-beta-D-glucuronide  (cytosol)

Genes: WP_020658927.1, WP_020664637.1, WP_020660124.1

Subsystem: Galactose metabolism